Organism: Jiella pacifica. Proteins placed by automatic annotation (unreviewed entries).

Sub-pathway: formate from formaldehyde (H(4)MPT route)
Step 3 of 5: methenyltetrahydromethanopterin cyclohydrolase (EC 3.5.4.27). Genes: mch (GTK09_12505, A0A6N9T1P7)
  5,10-methenyl-5,6,7,8-tetrahydromethanopterin + H2O = N(5)-formyl-5,6,7,8-tetrahydromethanopterin + H(+) [RHEA:19053]
Step 4 of 5: formylmethanofuran--tetrahydromethanopterin N-formyltransferase (EC 2.3.1.101). Genes: fhcD (GTK09_12470, A0A6N9T1P9)
  N-formylmethanofuran + 5,6,7,8-tetrahydromethanopterin + H(+) = N(5)-formyl-5,6,7,8-tetrahydromethanopterin + methanofuran [RHEA:18061]

Pathway: formaldehyde degradation (one-carbon metabolism) in Jiella pacifica.
